Coenzyme metabolism > coenzyme A biosynthesis > phosphopantothenoylcysteine decarboxylase
Lupinus albus, MapMan bin assignment (PLAZA 5.0)

Identifier: 7.4.4
Parent bin: Coenzyme metabolism > coenzyme A biosynthesis

Genes assigned to this bin (2):
- Lalb_Chr01g0021271
- Lalb_Chr13g0291641
